MapMan bin: Protein homeostasis > ubiquitin-proteasome system > membrane-associated protein degradation > ER-associated protein degradation (ERAD) > HRD1 E3 ubiquitin ligase complex > E3 ubiquitin ligase component *(HRD1)
Species: Solanum tuberosum
Database: MapMan bin assignment (Mercator4 v7, UniTato)
Identifier: 19.2.4.2.1.1
Parent bin: Protein homeostasis > ubiquitin-proteasome system > membrane-associated protein degradation > ER-associated protein degradation (ERAD) > HRD1 E3 ubiquitin ligase complex

Genes assigned to this bin (2):
- Soltu.DM.03G021000
- Soltu.DM.06G028140
